Organism: Utricularia gibba
Source: MapMan bin assignment (PLAZA 5.0)

Component a/SPO11 (1):
unitig_747.g21640

Component b/MTOP6b (1):
unitig_744.g23977

MapMan bin: Cell cycle organisation > mitosis and meiosis > meiotic recombination > meiotic double strand break initiation > meiotic topoisomerase-VI complex
Identifier: 13.3.5.2.1
Parent bin: Cell cycle organisation > mitosis and meiosis > meiotic recombination > meiotic double strand break initiation
Child terms with annotated genes: Cell cycle organisation > mitosis and meiosis > meiotic recombination > meiotic double strand break initiation > meiotic topoisomerase-VI complex > component a/SPO11 (1); Cell cycle organisation > mitosis and meiosis > meiotic recombination > meiotic double strand break initiation > meiotic topoisomerase-VI complex > component b/MTOP6b (1)
